Pathway: Lipoic acid metabolism - Rugamonas sp. DEMB1
KEGG pathway rug00785
Organism: Rugamonas sp. DEMB1 (Prokaryotes > Bacteria > Betaproteobacteria > Rugamonas)
The steps and any description are KEGG's general ones. This genome's genes are matched to them by orthology.
Class: Metabolism > Metabolism of cofactors and vitamins

[Pyruvate oxidation, pyruvate => acetyl-CoA (module M00307, complete in this genome)]
(1) Pyruvate + Thiamin diphosphate => 2-(alpha-Hydroxyethyl)thiamine diphosphate. Pyruvate + Thiamin diphosphate <=> 2-(alpha-Hydroxyethyl)thiamine diphosphate + CO2 (R00014, EC 1.2.4.1). Catalysed by pyruvate dehydrogenase E1 component: aceE (QC826_04645).
(2) 2-(alpha-Hydroxyethyl)thiamine diphosphate + Enzyme N6-(lipoyl)lysine <=> [Dihydrolipoyllysine-residue acetyltransferase] S-acetyldihydrolipoyllysine + Thiamin diphosphate (R03270, EC 1.2.4.1). Catalysed by pyruvate dehydrogenase E1 component: aceE.
(3) [Dihydrolipoyllysine-residue acetyltransferase] S-acetyldihydrolipoyllysine => Acetyl-CoA + Enzyme N6-(dihydrolipoyl)lysine. Acetyl-CoA + Enzyme N6-(dihydrolipoyl)lysine <=> CoA + [Dihydrolipoyllysine-residue acetyltransferase] S-acetyldihydrolipoyllysine (R02569, EC 2.3.1.12). Catalysed by pyruvate dehydrogenase E2 component (dihydrolipoyllysine-residue acetyltransferase): aceF (QC826_04650).
  Alternative to steps 1-3: Pyruvate => Acetyl-CoA. Pyruvate + CoA + NAD+ <=> Acetyl-CoA + CO2 + NADH + H+ (R00209, EC 1.2.1.104). Catalysed by pyruvate dehydrogenase E1 component: aceE; dihydrolipoyl dehydrogenase: lpdA (QC826_04655), lpdA (QC826_07290), QC826_30295; pyruvate dehydrogenase E2 component (dihydrolipoyllysine-residue acetyltransferase): aceF.
(4) Enzyme N6-(dihydrolipoyl)lysine <=> Enzyme N6-(lipoyl)lysine. Enzyme N6-(dihydrolipoyl)lysine + NAD+ <=> Enzyme N6-(lipoyl)lysine + NADH + H+ (R07618, EC 1.8.1.4). Catalysed by dihydrolipoyl dehydrogenase: lpdA, QC826_30295.

[Lipoic acid biosynthesis, plants and bacteria, octanoyl-ACP => dihydrolipoyl-E2/H (module M00881, complete in this genome)]
(1) Octanoyl-[acp] => [Lipoyl-carrier protein E2]-N6-octanoyl-L-lysine. Octanoyl-[acp] + Lipoyl-carrier protein E2 <=> [Lipoyl-carrier protein E2]-N6-octanoyl-L-lysine + Acyl-carrier protein (R12427, EC 2.3.1.181). Catalysed by lipoyl(octanoyl) transferase: lipB (QC826_29740).
(2) [Lipoyl-carrier protein E2]-N6-octanoyl-L-lysine => Enzyme N6-(dihydrolipoyl)lysine. [Lipoyl-carrier protein E2]-N6-octanoyl-L-lysine + [Fe-S] cluster scaffold protein carrying a [4Fe-4S]2+ cluster + 2 S-Adenosyl-L-methionine + 2 Reduced [2Fe-2S] ferredoxin + 8 H+ <=> Enzyme N6-(dihydrolipoyl)lysine + [Fe-S] cluster scaffold protein + 2 Hydrogen sulfide + 4 Fe2+ + 2 L-Methionine + 2 5'-Deoxyadenosine + 2 Oxidized [2Fe-2S] ferredoxin (R12423, EC 2.8.1.8). Catalysed by lipoyl synthase: lipA (QC826_29745).
(3) From the substrate of step 1: Octanoyl-[acp] => [Glycine cleavage system H]-N6-octanoyl-L-lysine. Octanoyl-[acp] + Glycine cleavage system H <=> [Glycine cleavage system H]-N6-octanoyl-L-lysine + Acyl-carrier protein (R12428, EC 2.3.1.181). Catalysed by lipoyl(octanoyl) transferase: lipB.
(4) [Glycine cleavage system H]-N6-octanoyl-L-lysine => Dihydrolipoylprotein. [Glycine cleavage system H]-N6-octanoyl-L-lysine + [Fe-S] cluster scaffold protein carrying a [4Fe-4S]2+ cluster + 2 S-Adenosyl-L-methionine + 2 Reduced [2Fe-2S] ferredoxin + 8 H+ <=> Dihydrolipoylprotein + [Fe-S] cluster scaffold protein + 2 Hydrogen sulfide + 4 Fe2+ + 2 L-Methionine + 2 5'-Deoxyadenosine + 2 Oxidized [2Fe-2S] ferredoxin (R12424, EC 2.8.1.8). Catalysed by lipoyl synthase: lipA.

[Glycine cleavage system (module M00621, complete in this genome)]
(1) Glycine + Lipoylprotein <=> [Protein]-S8-aminomethyldihydrolipoyllysine + CO2 (R03425, EC 1.4.4.2). Catalysed by glycine cleavage system P protein (glycine dehydrogenase): gcvP (QC826_16470).
(2) [Protein]-S8-aminomethyldihydrolipoyllysine + Tetrahydrofolate <=> Dihydrolipoylprotein + 5,10-Methylenetetrahydrofolate + Ammonia (R04125, EC 2.1.2.10). Catalysed by glycine cleavage system T protein (aminomethyltransferase): gcvT (QC826_16460).
(3) Dihydrolipoylprotein <=> Lipoylprotein. Dihydrolipoylprotein + NAD+ <=> Lipoylprotein + NADH + H+ (R03815, EC 1.8.1.4). Catalysed by dihydrolipoyl dehydrogenase: lpdA, QC826_30295.
(4) From the substrate of step 2: Glycine + Tetrahydrofolate => Ammonia + 5,10-Methylenetetrahydrofolate. Glycine + Tetrahydrofolate + NAD+ <=> 5,10-Methylenetetrahydrofolate + Ammonia + CO2 + NADH + H+ (R01221, EC 1.4.1.27). Catalysed by glycine cleavage system P protein (glycine dehydrogenase): gcvP; dihydrolipoyl dehydrogenase: lpdA, QC826_30295; glycine cleavage system T protein (aminomethyltransferase): gcvT; glycine cleavage system H protein: gcvH (QC826_16465).

[Further reactions]
  2-Oxoglutarate + Thiamin diphosphate => 3-Carboxy-1-hydroxypropyl-ThPP. 2-Oxoglutarate + Thiamin diphosphate <=> 3-Carboxy-1-hydroxypropyl-ThPP + CO2 (R00621, EC 1.2.4.2). Catalysed by 2-oxoglutarate dehydrogenase E1 component: QC826_07275.
  3-Carboxy-1-hydroxypropyl-ThPP + Enzyme N6-(lipoyl)lysine <=> [Dihydrolipoyllysine-residue succinyltransferase] S-succinyldihydrolipoyllysine + Thiamin diphosphate (R03316, EC 1.2.4.2). Catalysed by 2-oxoglutarate dehydrogenase E1 component: QC826_07275.
  [Dihydrolipoyllysine-residue succinyltransferase] S-glutaryldihydrolipoyllysine => Enzyme N6-(dihydrolipoyl)lysine + Glutaryl-CoA. Glutaryl-CoA + Enzyme N6-(dihydrolipoyl)lysine <=> CoA + [Dihydrolipoyllysine-residue succinyltransferase] S-glutaryldihydrolipoyllysine (R02571, EC 2.3.1.61). Catalysed by 2-oxoglutarate dehydrogenase E2 component (dihydrolipoamide succinyltransferase): odhB (QC826_07280).
  [Dihydrolipoyllysine-residue succinyltransferase] S-succinyldihydrolipoyllysine => Succinyl-CoA + Enzyme N6-(dihydrolipoyl)lysine. Succinyl-CoA + Enzyme N6-(dihydrolipoyl)lysine <=> CoA + [Dihydrolipoyllysine-residue succinyltransferase] S-succinyldihydrolipoyllysine (R02570, EC 2.3.1.61). Catalysed by 2-oxoglutarate dehydrogenase E2 component (dihydrolipoamide succinyltransferase): odhB.

[Modules complete in this genome]
  Glycine cleavage system (M00621)
  Pyruvate oxidation, pyruvate => acetyl-CoA (M00307)
  Lipoic acid biosynthesis, plants and bacteria, octanoyl-ACP => dihydrolipoyl-E2/H (M00881)
